# Protein modification > phosphorylation > CMGC protein kinase superfamily > protein kinase (RCK)

Organism: Glycine max
Source: MapMan bin assignment (PLAZA 5.0)

Genes assigned to this bin (6):
- LOC100784474 (cyclin-dependent kinase F-4)
- LOC100792842 (serine/threonine-protein kinase MHK)
- LOC100804781 (serine/threonine-protein kinase MHK)
- LOC100810150 (cyclin-dependent kinase F-4)
- LOC100810838 (cyclin-dependent kinase F-4)
- LOC100819558 (cyclin-dependent kinase F-4)

Identifier: 18.4.3.7
Parent bin: Protein modification > phosphorylation > CMGC protein kinase superfamily
